Glycine biosynthesis in Actinophytocola xinjiangensis

Class: Amino-acid biosynthesis. Proteins placed by automatic annotation (unreviewed entries).

Sub-pathway: glycine from L-serine
Step 1 of 1: glycine hydroxymethyltransferase (EC 2.1.2.1). Genes: glyA (BLA60_26025, A0A7Z0WJ33), glyA (BLA60_15285, A0A7Z0WNP9), glyA (BLA60_24800, A0A7Z1AW27)
  (6R)-5,10-methylene-5,6,7,8-tetrahydrofolate + glycine + H2O = (6S)-5,6,7,8-tetrahydrofolate + L-serine [RHEA:15481]
